KBase model GCF_001269425.1: Streptomycin biosynthesis
Organism: Candidatus Palibaumannia cicadellinicola
5 reactions and 1 gene.
The model file names no subsystems; reactions are grouped by the subsystem or pathway that their identifiers have in BiGG, VMH, KEGG or MetaCyc, so a group may be only a fragment of its pathway.

- H2O + Inositol 3-phosphate -> Phosphate + L-Inositol in the cytosol. 1D-myo-Inositol 3-phosphate phosphohydrolase (EC 3.1.3.25), encoded by AB162_RS00025.
- Glucose-1-phosphate + TTP -> PPi + dTDPglucose in the cytosol. dTTP:alpha-D-glucose-1-phosphate thymidylyltransferase (EC 2.7.7.24), no gene assigned.
- dTDPglucose -> H2O + dTDP-4-oxo-6-deoxy-D-glucose in the cytosol. dTDPglucose 4,6-hydro-lyase (EC 4.2.1.46), no gene assigned.
- dTDP-4-oxo-6-deoxy-D-glucose -> dTDP-4-oxo-L-rhamnose in the cytosol. dTDP-4-dehydro-6-deoxy-D-glucose 3,5-epimerase (EC 5.1.3.13), no gene assigned.
- NADPH + H+ + dTDP-4-oxo-L-rhamnose -> NADP + dTDP-rhamnose in the cytosol. dTDP-6-deoxy-L-mannose:NADP+ 4-oxidoreductase (EC 1.1.1.133), no gene assigned.